Butanoate metabolism in unclassified Clostridiales (metagenomic species pangenome msp_0323)
Subsystem of Gut microbiome atlas model msp_0323, a genome-scale metabolic model of unclassified Clostridiales (metagenomic species pangenome msp_0323). It holds 8 reactions.
The model file names no subsystems; reactions are grouped by the subsystem or pathway that their identifiers have in BiGG, VMH, KEGG or MetaCyc, so a group may be only a fragment of its pathway.

reaction | equation | compartment | EC | gene rule | PMID
rxn00869: butyraldehyde:NAD+ oxidoreductase (CoA-acetylating) | NAD + CoA + Butanal → NADH + H+ + Butyryl-CoA | cytosol | 1.2.1.10, 1.2.1.57 | - | -
rxn00871: Butanoyl-CoA:orthophosphate butanoyltransferase | Phosphate + H+ + Butyryl-CoA ⇌ CoA + Butanoylphosphate | cytosol | 2.3.1.19 | - | -
rxn01236: ATP:butyrate 1-phosphotransferase | ADP + Butanoylphosphate → ATP + H+ + Butyrate | cytosol | 2.7.2.7 | - | -
rxn01201: 4-Hydroxybutanoate:NAD+ oxidoreductase | NADH + H+ + 4-Oxobutanoate → NAD + 4-Hydroxybutanoate | cytosol | 1.1.1.61 | - | -
rxn03641: acetyl-CoA: 4-hydroxybutanoate CoA transferase | Acetyl-CoA + 4-Hydroxybutanoate ⇌ Acetate + 4-Hydroxybutyryl-CoA | cytosol | 2.8.3.- | - | -
rxn03642: 4-hydroxybutyryl-CoA dehydratase | 4-Hydroxybutyryl-CoA ⇌ H2O + 3-Butenoyl-CoA | cytosol | 4.2.1.120 | - | -
rxn02171: Vinylacetyl-CoA delta3-delta2-isomerase | 3-Butenoyl-CoA ⇌ Crotonyl-CoA | cytosol | 5.3.3.3 | - | -
rxn03468: 3-Butyn-1-al:NAD+ oxidoreductase | H2O + NAD + 3-Butyn-1-al → NADH + 2 H+ + 3-Butynoate | cytosol | 1.2.1.3 | - | -